# Taurine and hypotaurine metabolism - Gallus gallus (chicken)
KEGG pathway gga00430
Organism: Gallus gallus (chicken) (Eukaryotes > Animals > Birds > Galliformes)
The steps and any description are KEGG's general ones. This genome's genes are matched to them by orthology.
Class: Metabolism > Metabolism of other amino acids

## Reactions
  L-Cysteine => 3-Sulfino-L-alanine. L-Cysteine + Oxygen <=> 3-Sulfino-L-alanine (R00893, EC 1.13.11.20). Catalysed by cysteine dioxygenase: CDO1 (427391).
  L-Cysteate => Taurine. L-Cysteate <=> Taurine + CO2 (R01682, EC 4.1.1.15, 4.1.1.29). Catalysed by glutamate decarboxylase: GAD1 (395743), GAD2 (395395); sulfinoalanine decarboxylase / aspartate 1-decarboxylase: GADL1 (100857134), CSAD (426184).
  Taurine => 5-L-Glutamyl-taurine. (5-L-Glutamyl)-peptide + Taurine <=> Peptide + 5-L-Glutamyl-taurine (R01687, EC 2.3.2.2). Catalysed by gamma-glutamyltranspeptidase / glutathione hydrolase: GGT7 (419121); gamma-glutamyltranspeptidase / glutathione hydrolase / leukotriene-C4 hydrolase: GGT5 (416943), GGT2 (416945).
  Taurine => Taurocholate. Choloyl-CoA + Taurine <=> CoA + Taurocholate (R03720, EC 2.3.1.65). Catalysed by bile acid-CoA:amino acid N-acyltransferase: BAAT (769879).
  3-Sulfino-L-alanine => Hypotaurine. 3-Sulfino-L-alanine <=> Hypotaurine + CO2 (R02466, EC 4.1.1.15, 4.1.1.29). Catalysed by glutamate decarboxylase: GAD1, GAD2; sulfinoalanine decarboxylase / aspartate 1-decarboxylase: GADL1, CSAD.
  Hypotaurine => Taurine. Hypotaurine + NADPH + H+ + Oxygen <=> Taurine + NADP+ + H2O (R12959, EC 1.8.1.-). Catalysed by dimethylaniline monooxygenase (N-oxide forming) / hypotaurine monooxygenase: FMO3 (395267), DM5L (100857724), FMO5 (100857694), PRRC2C (424393).
  Cysteamine => Hypotaurine. Cysteamine + Oxygen <=> Hypotaurine (R02467, EC 1.13.11.19). Catalysed by cysteamine dioxygenase: ADO (107053634).

## Compounds on the reference map, across all species
Pyruvate; Acetyl-CoA; L-Glutamate; 2-Oxoglutarate; Acetate; L-Alanine; Acetaldehyde; Sulfite; L-Cysteine; Acetyl phosphate; Taurine; L-Cysteate; Hypotaurine; Sulfoacetaldehyde; 3-Sulfino-L-alanine; Cysteamine; Taurocyamine; N-Phosphotaurocyamine; Taurocholate; 2-Hydroxyethanesulfonate; 5-L-Glutamyl-taurine; Aminoacetaldehyde; Sulfoacetate; Sulfoacetyl-CoA

## Related pathways
  Cysteine and methionine metabolism; Glutathione metabolism; Pyruvate metabolism; Sulfur metabolism

## References
  Cook AM and Denger K. Dissimilation of the C2 sulfonates. Arch Microbiol 179:1-6 (2002) doi:10.1007/s00203-002-0497-0
  Laue H and Cook AM. Biochemical and molecular characterization of taurine:pyruvate aminotransferase from the anaerobe Bilophila wadsworthia. Eur J Biochem 267:6841-8 (2000) doi:10.1046/j.1432-1033.2000.01782.x
  Ruff J et al. Sulphoacetaldehyde acetyltransferase yields acetyl phosphate: purification from Alcaligenes defragrans and gene clusters in taurine degradation. Biochem J 369:275-85 (2003) doi:10.1042/BJ20021455
  Bruggemann C et al. Enzymes and genes of taurine and isethionate dissimilation in Paracoccus denitrificans. Microbiology 150:805-16 (2004) doi:10.1099/mic.0.26795-0
  Denger K et al. Sulfoacetate generated by Rhodopseudomonas palustris from taurine. Arch Microbiol 182:254-8 (2004) doi:10.1007/s00203-004-0678-0
  Denger K et al. Rhodococcus opacus expresses the xsc gene to utilize taurine as a carbon source or as a nitrogen source but not as a sulfur source. Microbiology 150:1859-67 (2004) doi:10.1099/mic.0.27077-0
  Styp von Rekowski K et al. Isethionate as a product from taurine during nitrogen-limited growth of Klebsiella oxytoca TauN1. Arch Microbiol 183:325-30 (2005) doi:10.1007/s00203-005-0776-7
  Jacobsen JG and Smith LH. Biochemistry and physiology of taurine and taurine derivatives. Physiol Rev 48:424-511 (1968) PMID:4297098
